# Protein biosynthesis > ribosome biogenesis > small ribosomal subunit (SSU) > SSU proteome > component RPS20

Organism: Brassica oleracea
Source: MapMan bin assignment (PLAZA 5.0)

Genes assigned to this bin (5):
BolC2t08171H BolC3t14286H BolC3t18704H BolC9t53767H BolC9t56970H

Identifier: 17.1.3.1.22
Parent bin: Protein biosynthesis > ribosome biogenesis > small ribosomal subunit (SSU) > SSU proteome
